# Butanoate metabolism - Aeropyrum pernix
KEGG pathway ape00650
Organism: Aeropyrum pernix (Prokaryotes > Archaea > Thermoproteota > Aeropyrum)
Derived from the reference map by orthology, which does not show that the pathway is active here.
Class: Metabolism > Carbohydrate metabolism

## Reactions
Acetyl-CoA <=> Acetoacetyl-CoA. 2 Acetyl-CoA <=> CoA + Acetoacetyl-CoA (R00238, EC 2.3.1.9). Catalysed by acetyl-CoA C-acetyltransferase: APE_0929.1, APE_2108, APE_2382.1, APE_2384.
Acetoacetyl-CoA + Acetyl-CoA => (S)-3-Hydroxy-3-methylglutaryl-CoA. (S)-3-Hydroxy-3-methylglutaryl-CoA + CoA <=> Acetyl-CoA + H2O + Acetoacetyl-CoA (R01978, EC 2.3.3.10). Catalysed by hydroxymethylglutaryl-CoA synthase: APE_1873.1.
4-Aminobutanoate <=> Succinate semialdehyde. 4-Aminobutanoate + 2-Oxoglutarate <=> Succinate semialdehyde + L-Glutamate (R01648, EC 2.6.1.19). Catalysed by 4-aminobutyrate aminotransferase: APE_0457.
Propan-2-ol <=> Acetone. Propan-2-ol + NAD+ <=> Acetone + NADH + H+ (R10703, EC 1.1.1.-). Catalysed by NAD+-dependent secondary alcohol dehydrogenase Adh1: adh (APE_2239.1).
Succinate <=> Fumarate. Quinone + Succinate <=> Hydroquinone + Fumarate (R02164, EC 1.3.5.1). Catalysed by succinate dehydrogenase flavoprotein subunit: sdhA (APE_0950.1); succinate dehydrogenase iron-sulfur subunit: sdhB (APE_0946); succinate dehydrogenase cytochrome b subunit: sdhC (APE_0948.1); succinate dehydrogenase membrane anchor subunit: sdhD (APE_0947).
Pyruvate => (S)-2-Acetolactate. (S)-2-Acetolactate + CO2 <=> 2 Pyruvate (R00226, EC 2.2.1.6). Catalysed by acetolactate synthase I/II/III large subunit: APE_2509.
Pyruvate => Acetyl-CoA. 2 Reduced ferredoxin + Acetyl-CoA + CO2 + 2 H+ <=> 2 Oxidized ferredoxin + Pyruvate + CoA (R01196, EC 1.2.7.11). Catalysed by 2-oxoglutarate/2-oxoacid ferredoxin oxidoreductase subunit alpha: APE_1473.1, APE_2126.1; 2-oxoglutarate/2-oxoacid ferredoxin oxidoreductase subunit beta: APE_1472, APE_2128.
Maleic acid <=> Fumarate (R01087, EC 5.2.1.1). Catalysed by maleate isomerase: maiA (APE_2520.1).
